Phytohormone action > jasmonic acid > biosynthesis > OPC-8:CoA synthetase (ACS)
Zea mays, MapMan bin assignment (PLAZA 5.0)

Identifier: 11.7.1.7
Parent bin: Phytohormone action > jasmonic acid > biosynthesis

Genes assigned to this bin (1):
- LOC100274307 (putative AMP-dependent synthetase and ligase superfamily protein)
